Iron-sulfur cluster biosynthesis in Massilia cavernae

Class: Cofactor biosynthesis. Proteins placed by automatic annotation (unreviewed entries).

Member: cysteine desulfurase (EC 2.8.1.7). Genes: iscS (D3872_20550, A0A418XFM1)
  (sulfur carrier)-H + L-cysteine = (sulfur carrier)-SH + L-alanine [RHEA:43892]
